L-ascorbate biosynthesis in Allonocardiopsis opalescens

Class: Cofactor biosynthesis. Proteins placed by automatic annotation (unreviewed entries).

Other members. Genes: CLV72_110200 (A0A2T0PU65)
